MapMan bin: Phytohormone action > abscisic acid > transport > abscisic acid transporter (AIT)
Species: Solanum lycopersicum
Database: MapMan bin assignment (PLAZA 5.0)
Identifier: 11.1.4.1
Parent bin: Phytohormone action > abscisic acid > transport

Genes assigned to this bin (3):
- LOC101250791 (protein NRT1/ PTR FAMILY 4.6-like)
- LOC101256179 (protein NRT1/ PTR FAMILY 4.6-like)
- LOC101256483 (protein NRT1/ PTR FAMILY 4.6-like)
